Oxidoreductases: acting on the CH-CH group of donors (EC 1.3) in the metabolic network rhea_KLEP7 of Klebsiella pneumoniae subsp. pneumoniae (strain ATCC 700721 / MGH 78578)

- pyrroloquinoline-quinone synthase: H(+) + pyrroloquinoline quinone + 2 H2O2 + 2 H2O <=> 6-(2-amino-2-carboxyethyl)-7,8-dioxo-1,2,3,4,7,8-hexahydroquinoline-2,4-dicarboxylate + 3 O2 [generic compartment 1]. Genes: KPN78578_17810. EC 1.3.3.11
- dihydroorotate dehydrogenase (quinone): (S)-dihydroorotate + a quinone <=> orotate + a quinol [generic compartment 1]. Genes: KPN78578_09490. EC 1.3.5.2
- precorrin-2 dehydrogenase: NADH + 2 H(+) + sirohydrochlorin <=> NAD(+) + precorrin-2 [generic compartment 1]. Genes: KPN78578_37170 or KPN78578_30550. EC 1.3.1.76
- coproporphyrinogen oxidase: 2 CO2 + protoporphyrinogen IX + 2 H2O <=> 2 H(+) + O2 + coproporphyrinogen III [generic compartment 1]. Genes: KPN78578_27280. EC 1.3.3.3
